Sme2.5_00146.1_g00017.1 targets (part 2 of 7)
Solanum melongena, PlantRegMap

Method: promoter scan with the factor's binding motif, no further support

Genes with the motif in their promoter, continued:
Sme2.5_00398.1_g00025.1, Sme2.5_00398.1_g00027.1, Sme2.5_00398.1_g00034.1, Sme2.5_00400.1_g00001.1, Sme2.5_00400.1_g00010.1, Sme2.5_00400.1_g00014.1, Sme2.5_00401.1_g00002.1, Sme2.5_00401.1_g00003.1, Sme2.5_00401.1_g00007.1, Sme2.5_00401.1_g00015.1, Sme2.5_00401.1_g00017.1, Sme2.5_00402.1_g00003.1, Sme2.5_00402.1_g00006.1, Sme2.5_00403.1_g00005.1, Sme2.5_00404.1_g00008.1, Sme2.5_00405.1_g00018.1, Sme2.5_00406.1_g00008.1, Sme2.5_00406.1_g00010.1, Sme2.5_00406.1_g00014.1, Sme2.5_00406.1_g00016.1, Sme2.5_00406.1_g00019.1, Sme2.5_00406.1_g00024.1, Sme2.5_00407.1_g00003.1, Sme2.5_00407.1_g00008.1, Sme2.5_00407.1_g00011.1,
Sme2.5_00407.1_g00013.1, Sme2.5_00407.1_g00014.1, Sme2.5_00407.1_g00015.1, Sme2.5_00407.1_g00016.1, Sme2.5_00407.1_g00017.1, Sme2.5_00407.1_g00020.1, Sme2.5_00408.1_g00013.1, Sme2.5_00410.1_g00003.1, Sme2.5_00410.1_g00007.1, Sme2.5_00410.1_g00015.1, Sme2.5_00411.1_g00007.1, Sme2.5_00411.1_g00009.1, Sme2.5_00414.1_g00001.1, Sme2.5_00414.1_g00009.1, Sme2.5_00414.1_g00010.1, Sme2.5_00416.1_g00001.1, Sme2.5_00416.1_g00004.1, Sme2.5_00417.1_g00004.1, Sme2.5_00417.1_g00005.1, Sme2.5_00417.1_g00007.1, Sme2.5_00417.1_g00021.1, Sme2.5_00417.1_g00023.1, Sme2.5_00418.1_g00004.1, Sme2.5_00418.1_g00005.1, Sme2.5_00418.1_g00008.1,
Sme2.5_00419.1_g00002.1, Sme2.5_00420.1_g00011.1, Sme2.5_00420.1_g00014.1, Sme2.5_00420.1_g00015.1, Sme2.5_00420.1_g00017.1, Sme2.5_00421.1_g00012.1, Sme2.5_00421.1_g00016.1, Sme2.5_00422.1_g00010.1, Sme2.5_00422.1_g00016.1, Sme2.5_00422.1_g00027.1, Sme2.5_00422.1_g00028.1, Sme2.5_00423.1_g00003.1, Sme2.5_00423.1_g00005.1, Sme2.5_00423.1_g00006.1, Sme2.5_00423.1_g00008.1, Sme2.5_00423.1_g00012.1, Sme2.5_00423.1_g00016.1, Sme2.5_00423.1_g00022.1, Sme2.5_00424.1_g00002.1, Sme2.5_00424.1_g00004.1, Sme2.5_00425.1_g00010.1, Sme2.5_00426.1_g00005.1, Sme2.5_00427.1_g00006.1, Sme2.5_00427.1_g00013.1, Sme2.5_00427.1_g00017.1,
Sme2.5_00430.1_g00013.1, Sme2.5_00431.1_g00005.1, Sme2.5_00431.1_g00006.1, Sme2.5_00431.1_g00013.1, Sme2.5_00432.1_g00002.1, Sme2.5_00432.1_g00004.1, Sme2.5_00432.1_g00012.1, Sme2.5_00433.1_g00006.1, Sme2.5_00433.1_g00018.1, Sme2.5_00434.1_g00006.1, Sme2.5_00434.1_g00014.1, Sme2.5_00434.1_g00021.1, Sme2.5_00435.1_g00004.1, Sme2.5_00437.1_g00005.1, Sme2.5_00439.1_g00001.1, Sme2.5_00439.1_g00002.1, Sme2.5_00439.1_g00003.1, Sme2.5_00439.1_g00004.1, Sme2.5_00440.1_g00006.1, Sme2.5_00440.1_g00008.1, Sme2.5_00440.1_g00011.1, Sme2.5_00441.1_g00002.1, Sme2.5_00441.1_g00003.1, Sme2.5_00441.1_g00005.1, Sme2.5_00441.1_g00011.1,
Sme2.5_00441.1_g00013.1, Sme2.5_00442.1_g00001.1, Sme2.5_00442.1_g00006.1, Sme2.5_00442.1_g00010.1, Sme2.5_00442.1_g00012.1, Sme2.5_00442.1_g00018.1, Sme2.5_00444.1_g00008.1, Sme2.5_00446.1_g00002.1, Sme2.5_00446.1_g00017.1, Sme2.5_00446.1_g00019.1, Sme2.5_00446.1_g00022.1, Sme2.5_00446.1_g00026.1, Sme2.5_00446.1_g00027.1, Sme2.5_00447.1_g00005.1, Sme2.5_00447.1_g00009.1, Sme2.5_00449.1_g00005.1, Sme2.5_00449.1_g00015.1, Sme2.5_00450.1_g00006.1, Sme2.5_00450.1_g00007.1, Sme2.5_00451.1_g00002.1, Sme2.5_00451.1_g00004.1, Sme2.5_00451.1_g00007.1, Sme2.5_00455.1_g00009.1, Sme2.5_00455.1_g00014.1, Sme2.5_00455.1_g00016.1,
Sme2.5_00456.1_g00003.1, Sme2.5_00456.1_g00004.1, Sme2.5_00456.1_g00008.1, Sme2.5_00456.1_g00009.1, Sme2.5_00456.1_g00010.1, Sme2.5_00456.1_g00012.1, Sme2.5_00457.1_g00002.1, Sme2.5_00457.1_g00006.1, Sme2.5_00457.1_g00008.1, Sme2.5_00457.1_g00009.1, Sme2.5_00457.1_g00012.1, Sme2.5_00459.1_g00006.1, Sme2.5_00460.1_g00009.1, Sme2.5_00461.1_g00003.1, Sme2.5_00461.1_g00006.1, Sme2.5_00461.1_g00008.1, Sme2.5_00461.1_g00009.1, Sme2.5_00462.1_g00012.1, Sme2.5_00463.1_g00003.1, Sme2.5_00464.1_g00006.1, Sme2.5_00464.1_g00013.1, Sme2.5_00466.1_g00005.1, Sme2.5_00468.1_g00006.1, Sme2.5_00468.1_g00008.1, Sme2.5_00468.1_g00012.1,
Sme2.5_00469.1_g00006.1, Sme2.5_00471.1_g00001.1, Sme2.5_00471.1_g00002.1, Sme2.5_00471.1_g00006.1, Sme2.5_00471.1_g00008.1, Sme2.5_00473.1_g00002.1, Sme2.5_00474.1_g00005.1, Sme2.5_00474.1_g00017.1, Sme2.5_00474.1_g00018.1, Sme2.5_00475.1_g00006.1, Sme2.5_00476.1_g00007.1, Sme2.5_00477.1_g00001.1, Sme2.5_00478.1_g00001.1, Sme2.5_00478.1_g00007.1, Sme2.5_00479.1_g00001.1, Sme2.5_00479.1_g00008.1, Sme2.5_00479.1_g00010.1, Sme2.5_00481.1_g00004.1, Sme2.5_00481.1_g00009.1, Sme2.5_00482.1_g00003.1, Sme2.5_00482.1_g00004.1, Sme2.5_00482.1_g00013.1, Sme2.5_00483.1_g00006.1, Sme2.5_00484.1_g00010.1, Sme2.5_00484.1_g00015.1,
Sme2.5_00485.1_g00012.1, Sme2.5_00486.1_g00008.1, Sme2.5_00487.1_g00001.1, Sme2.5_00488.1_g00008.1, Sme2.5_00488.1_g00011.1, Sme2.5_00488.1_g00025.1, Sme2.5_00488.1_g00026.1, Sme2.5_00488.1_g00028.1, Sme2.5_00491.1_g00013.1, Sme2.5_00492.1_g00008.1, Sme2.5_00494.1_g00006.1, Sme2.5_00495.1_g00004.1, Sme2.5_00495.1_g00006.1, Sme2.5_00495.1_g00007.1, Sme2.5_00495.1_g00008.1, Sme2.5_00495.1_g00010.1, Sme2.5_00495.1_g00013.1, Sme2.5_00496.1_g00005.1, Sme2.5_00497.1_g00002.1, Sme2.5_00497.1_g00004.1, Sme2.5_00497.1_g00013.1, Sme2.5_00498.1_g00005.1, Sme2.5_00498.1_g00011.1, Sme2.5_00499.1_g00002.1, Sme2.5_00499.1_g00004.1,
Sme2.5_00499.1_g00014.1, Sme2.5_00499.1_g00018.1, Sme2.5_00503.1_g00002.1, Sme2.5_00503.1_g00009.1, Sme2.5_00504.1_g00001.1, Sme2.5_00504.1_g00003.1, Sme2.5_00504.1_g00010.1, Sme2.5_00505.1_g00002.1, Sme2.5_00505.1_g00004.1, Sme2.5_00505.1_g00011.1, Sme2.5_00505.1_g00013.1, Sme2.5_00505.1_g00015.1, Sme2.5_00507.1_g00003.1, Sme2.5_00507.1_g00004.1, Sme2.5_00507.1_g00010.1, Sme2.5_00507.1_g00011.1, Sme2.5_00508.1_g00010.1, Sme2.5_00511.1_g00004.1, Sme2.5_00511.1_g00009.1, Sme2.5_00514.1_g00008.1, Sme2.5_00514.1_g00009.1, Sme2.5_00514.1_g00015.1, Sme2.5_00514.1_g00016.1, Sme2.5_00515.1_g00009.1, Sme2.5_00515.1_g00016.1,
Sme2.5_00518.1_g00001.1, Sme2.5_00518.1_g00002.1, Sme2.5_00518.1_g00007.1, Sme2.5_00518.1_g00010.1, Sme2.5_00518.1_g00011.1, Sme2.5_00518.1_g00012.1, Sme2.5_00519.1_g00011.1, Sme2.5_00519.1_g00013.1, Sme2.5_00519.1_g00015.1, Sme2.5_00520.1_g00001.1, Sme2.5_00520.1_g00014.1, Sme2.5_00521.1_g00001.1, Sme2.5_00521.1_g00005.1, Sme2.5_00521.1_g00006.1, Sme2.5_00521.1_g00008.1, Sme2.5_00521.1_g00009.1, Sme2.5_00521.1_g00012.1, Sme2.5_00522.1_g00002.1, Sme2.5_00523.1_g00003.1, Sme2.5_00523.1_g00011.1, Sme2.5_00523.1_g00014.1, Sme2.5_00526.1_g00012.1, Sme2.5_00526.1_g00014.1, Sme2.5_00527.1_g00001.1, Sme2.5_00527.1_g00006.1,
Sme2.5_00528.1_g00004.1, Sme2.5_00528.1_g00006.1, Sme2.5_00528.1_g00008.1, Sme2.5_00528.1_g00011.1, Sme2.5_00528.1_g00013.1, Sme2.5_00528.1_g00016.1, Sme2.5_00528.1_g00018.1, Sme2.5_00528.1_g00021.1, Sme2.5_00528.1_g00022.1, Sme2.5_00528.1_g00023.1, Sme2.5_00528.1_g00027.1, Sme2.5_00528.1_g00028.1, Sme2.5_00529.1_g00004.1, Sme2.5_00529.1_g00005.1, Sme2.5_00531.1_g00004.1, Sme2.5_00531.1_g00005.1, Sme2.5_00531.1_g00006.1, Sme2.5_00531.1_g00008.1, Sme2.5_00531.1_g00013.1, Sme2.5_00533.1_g00009.1, Sme2.5_00533.1_g00019.1, Sme2.5_00534.1_g00002.1, Sme2.5_00534.1_g00016.1, Sme2.5_00535.1_g00012.1, Sme2.5_00536.1_g00002.1,
Sme2.5_00536.1_g00007.1, Sme2.5_00537.1_g00003.1, Sme2.5_00537.1_g00006.1, Sme2.5_00538.1_g00004.1, Sme2.5_00538.1_g00007.1, Sme2.5_00539.1_g00003.1, Sme2.5_00539.1_g00005.1, Sme2.5_00544.1_g00008.1, Sme2.5_00545.1_g00001.1, Sme2.5_00545.1_g00003.1, Sme2.5_00545.1_g00004.1, Sme2.5_00545.1_g00014.1, Sme2.5_00546.1_g00005.1, Sme2.5_00547.1_g00010.1, Sme2.5_00549.1_g00007.1, Sme2.5_00549.1_g00009.1, Sme2.5_00550.1_g00022.1, Sme2.5_00550.1_g00023.1, Sme2.5_00551.1_g00002.1, Sme2.5_00551.1_g00006.1, Sme2.5_00551.1_g00008.1, Sme2.5_00551.1_g00012.1, Sme2.5_00553.1_g00010.1, Sme2.5_00554.1_g00005.1, Sme2.5_00554.1_g00006.1,
Sme2.5_00554.1_g00017.1, Sme2.5_00555.1_g00002.1, Sme2.5_00555.1_g00009.1, Sme2.5_00555.1_g00014.1, Sme2.5_00556.1_g00005.1, Sme2.5_00556.1_g00013.1, Sme2.5_00556.1_g00017.1, Sme2.5_00556.1_g00018.1, Sme2.5_00556.1_g00020.1, Sme2.5_00557.1_g00008.1, Sme2.5_00558.1_g00002.1, Sme2.5_00559.1_g00001.1, Sme2.5_00559.1_g00003.1, Sme2.5_00559.1_g00004.1, Sme2.5_00559.1_g00008.1, Sme2.5_00562.1_g00016.1, Sme2.5_00562.1_g00018.1, Sme2.5_00563.1_g00003.1, Sme2.5_00563.1_g00004.1, Sme2.5_00563.1_g00006.1, Sme2.5_00563.1_g00008.1, Sme2.5_00563.1_g00010.1, Sme2.5_00563.1_g00015.1, Sme2.5_00563.1_g00017.1, Sme2.5_00564.1_g00005.1,
Sme2.5_00564.1_g00007.1, Sme2.5_00565.1_g00003.1, Sme2.5_00565.1_g00005.1, Sme2.5_00565.1_g00006.1, Sme2.5_00565.1_g00007.1, Sme2.5_00565.1_g00008.1, Sme2.5_00567.1_g00006.1, Sme2.5_00568.1_g00005.1, Sme2.5_00568.1_g00009.1, Sme2.5_00569.1_g00002.1, Sme2.5_00569.1_g00003.1, Sme2.5_00569.1_g00004.1, Sme2.5_00569.1_g00009.1, Sme2.5_00569.1_g00010.1, Sme2.5_00569.1_g00011.1, Sme2.5_00570.1_g00008.1, Sme2.5_00571.1_g00004.1, Sme2.5_00571.1_g00010.1, Sme2.5_00572.1_g00006.1, Sme2.5_00573.1_g00008.1, Sme2.5_00574.1_g00008.1, Sme2.5_00574.1_g00011.1, Sme2.5_00575.1_g00004.1, Sme2.5_00575.1_g00008.1, Sme2.5_00577.1_g00008.1,
Sme2.5_00577.1_g00011.1, Sme2.5_00579.1_g00004.1, Sme2.5_00579.1_g00007.1, Sme2.5_00580.1_g00002.1, Sme2.5_00580.1_g00005.1, Sme2.5_00580.1_g00006.1, Sme2.5_00581.1_g00002.1, Sme2.5_00581.1_g00008.1, Sme2.5_00582.1_g00017.1, Sme2.5_00584.1_g00013.1, Sme2.5_00584.1_g00016.1, Sme2.5_00584.1_g00018.1, Sme2.5_00588.1_g00008.1, Sme2.5_00588.1_g00011.1, Sme2.5_00588.1_g00017.1, Sme2.5_00588.1_g00018.1, Sme2.5_00589.1_g00010.1, Sme2.5_00590.1_g00001.1, Sme2.5_00590.1_g00004.1, Sme2.5_00591.1_g00011.1, Sme2.5_00593.1_g00003.1, Sme2.5_00593.1_g00004.1, Sme2.5_00593.1_g00013.1, Sme2.5_00594.1_g00007.1, Sme2.5_00594.1_g00010.1,
Sme2.5_00594.1_g00011.1, Sme2.5_00595.1_g00011.1, Sme2.5_00595.1_g00012.1, Sme2.5_00597.1_g00005.1, Sme2.5_00597.1_g00009.1, Sme2.5_00599.1_g00004.1, Sme2.5_00599.1_g00009.1, Sme2.5_00601.1_g00006.1, Sme2.5_00601.1_g00010.1, Sme2.5_00601.1_g00017.1, Sme2.5_00602.1_g00002.1, Sme2.5_00603.1_g00021.1, Sme2.5_00604.1_g00002.1, Sme2.5_00604.1_g00003.1, Sme2.5_00605.1_g00003.1, Sme2.5_00605.1_g00005.1, Sme2.5_00605.1_g00011.1, Sme2.5_00605.1_g00012.1, Sme2.5_00606.1_g00005.1, Sme2.5_00607.1_g00002.1, Sme2.5_00609.1_g00015.1, Sme2.5_00609.1_g00016.1, Sme2.5_00611.1_g00009.1, Sme2.5_00614.1_g00002.1, Sme2.5_00619.1_g00001.1,
Sme2.5_00621.1_g00002.1, Sme2.5_00621.1_g00005.1, Sme2.5_00621.1_g00011.1, Sme2.5_00621.1_g00022.1, Sme2.5_00621.1_g00023.1, Sme2.5_00622.1_g00001.1, Sme2.5_00622.1_g00002.1, Sme2.5_00622.1_g00019.1, Sme2.5_00622.1_g00022.1, Sme2.5_00622.1_g00028.1, Sme2.5_00623.1_g00011.1, Sme2.5_00625.1_g00006.1, Sme2.5_00626.1_g00005.1, Sme2.5_00626.1_g00011.1, Sme2.5_00626.1_g00014.1, Sme2.5_00627.1_g00011.1, Sme2.5_00627.1_g00013.1, Sme2.5_00628.1_g00005.1, Sme2.5_00629.1_g00001.1, Sme2.5_00629.1_g00003.1, Sme2.5_00629.1_g00008.1, Sme2.5_00629.1_g00010.1, Sme2.5_00631.1_g00008.1, Sme2.5_00631.1_g00015.1, Sme2.5_00632.1_g00003.1,
Sme2.5_00632.1_g00006.1, Sme2.5_00632.1_g00012.1, Sme2.5_00632.1_g00014.1, Sme2.5_00632.1_g00015.1, Sme2.5_00632.1_g00026.1, Sme2.5_00634.1_g00012.1, Sme2.5_00634.1_g00013.1, Sme2.5_00635.1_g00004.1, Sme2.5_00635.1_g00006.1, Sme2.5_00636.1_g00003.1, Sme2.5_00636.1_g00006.1, Sme2.5_00637.1_g00003.1, Sme2.5_00638.1_g00010.1, Sme2.5_00639.1_g00001.1, Sme2.5_00639.1_g00004.1, Sme2.5_00640.1_g00005.1, Sme2.5_00641.1_g00003.1, Sme2.5_00641.1_g00006.1, Sme2.5_00641.1_g00007.1, Sme2.5_00644.1_g00004.1, Sme2.5_00644.1_g00008.1, Sme2.5_00646.1_g00004.1, Sme2.5_00646.1_g00009.1, Sme2.5_00646.1_g00015.1, Sme2.5_00646.1_g00019.1,
Sme2.5_00646.1_g00021.1, Sme2.5_00647.1_g00003.1, Sme2.5_00648.1_g00006.1, Sme2.5_00648.1_g00009.1, Sme2.5_00650.1_g00009.1, Sme2.5_00650.1_g00012.1, Sme2.5_00650.1_g00014.1, Sme2.5_00653.1_g00006.1, Sme2.5_00653.1_g00007.1, Sme2.5_00653.1_g00009.1, Sme2.5_00653.1_g00010.1, Sme2.5_00653.1_g00012.1, Sme2.5_00653.1_g00014.1, Sme2.5_00654.1_g00001.1, Sme2.5_00654.1_g00007.1, Sme2.5_00654.1_g00015.1, Sme2.5_00654.1_g00016.1, Sme2.5_00655.1_g00003.1, Sme2.5_00655.1_g00006.1, Sme2.5_00656.1_g00008.1, Sme2.5_00656.1_g00011.1, Sme2.5_00658.1_g00002.1, Sme2.5_00658.1_g00003.1, Sme2.5_00658.1_g00005.1, Sme2.5_00658.1_g00008.1,
Sme2.5_00658.1_g00015.1, Sme2.5_00660.1_g00002.1, Sme2.5_00661.1_g00001.1, Sme2.5_00661.1_g00005.1, Sme2.5_00662.1_g00003.1, Sme2.5_00662.1_g00005.1, Sme2.5_00662.1_g00007.1, Sme2.5_00662.1_g00009.1, Sme2.5_00664.1_g00004.1, Sme2.5_00664.1_g00009.1, Sme2.5_00666.1_g00010.1, Sme2.5_00669.1_g00010.1, Sme2.5_00669.1_g00012.1, Sme2.5_00669.1_g00013.1, Sme2.5_00669.1_g00016.1, Sme2.5_00670.1_g00006.1, Sme2.5_00671.1_g00004.1, Sme2.5_00671.1_g00010.1, Sme2.5_00673.1_g00002.1, Sme2.5_00673.1_g00004.1, Sme2.5_00673.1_g00011.1, Sme2.5_00674.1_g00005.1, Sme2.5_00675.1_g00006.1, Sme2.5_00675.1_g00011.1, Sme2.5_00675.1_g00013.1,
Sme2.5_00676.1_g00007.1, Sme2.5_00677.1_g00016.1, Sme2.5_00678.1_g00001.1, Sme2.5_00678.1_g00009.1, Sme2.5_00678.1_g00010.1, Sme2.5_00679.1_g00007.1, Sme2.5_00680.1_g00003.1, Sme2.5_00681.1_g00005.1, Sme2.5_00681.1_g00008.1, Sme2.5_00682.1_g00006.1, Sme2.5_00686.1_g00001.1, Sme2.5_00687.1_g00033.1, Sme2.5_00688.1_g00006.1, Sme2.5_00690.1_g00007.1, Sme2.5_00690.1_g00015.1, Sme2.5_00691.1_g00007.1, Sme2.5_00691.1_g00009.1, Sme2.5_00691.1_g00015.1, Sme2.5_00694.1_g00004.1, Sme2.5_00694.1_g00011.1, Sme2.5_00694.1_g00014.1, Sme2.5_00695.1_g00002.1, Sme2.5_00695.1_g00007.1, Sme2.5_00696.1_g00003.1, Sme2.5_00696.1_g00009.1,
Sme2.5_00697.1_g00002.1, Sme2.5_00697.1_g00009.1, Sme2.5_00697.1_g00011.1, Sme2.5_00697.1_g00014.1, Sme2.5_00699.1_g00002.1, Sme2.5_00699.1_g00005.1, Sme2.5_00699.1_g00011.1, Sme2.5_00699.1_g00012.1, Sme2.5_00700.1_g00013.1, Sme2.5_00701.1_g00001.1, Sme2.5_00701.1_g00004.1, Sme2.5_00701.1_g00010.1, Sme2.5_00702.1_g00018.1, Sme2.5_00702.1_g00019.1, Sme2.5_00703.1_g00014.1, Sme2.5_00703.1_g00016.1, Sme2.5_00703.1_g00017.1, Sme2.5_00704.1_g00003.1, Sme2.5_00704.1_g00005.1, Sme2.5_00704.1_g00011.1, Sme2.5_00705.1_g00001.1, Sme2.5_00708.1_g00001.1, Sme2.5_00708.1_g00002.1, Sme2.5_00708.1_g00009.1, Sme2.5_00709.1_g00016.1,
Sme2.5_00710.1_g00005.1, Sme2.5_00711.1_g00013.1, Sme2.5_00711.1_g00016.1, Sme2.5_00711.1_g00018.1, Sme2.5_00713.1_g00010.1, Sme2.5_00713.1_g00012.1, Sme2.5_00714.1_g00004.1, Sme2.5_00714.1_g00005.1, Sme2.5_00714.1_g00006.1, Sme2.5_00714.1_g00011.1, Sme2.5_00714.1_g00015.1, Sme2.5_00715.1_g00005.1, Sme2.5_00716.1_g00003.1, Sme2.5_00716.1_g00004.1, Sme2.5_00717.1_g00004.1, Sme2.5_00720.1_g00013.1, Sme2.5_00721.1_g00004.1, Sme2.5_00721.1_g00005.1, Sme2.5_00722.1_g00006.1, Sme2.5_00723.1_g00004.1, Sme2.5_00723.1_g00007.1, Sme2.5_00723.1_g00008.1, Sme2.5_00723.1_g00009.1, Sme2.5_00723.1_g00010.1, Sme2.5_00723.1_g00012.1,
Sme2.5_00724.1_g00003.1, Sme2.5_00724.1_g00005.1, Sme2.5_00724.1_g00006.1, Sme2.5_00725.1_g00007.1, Sme2.5_00726.1_g00002.1, Sme2.5_00726.1_g00004.1, Sme2.5_00726.1_g00005.1, Sme2.5_00726.1_g00015.1, Sme2.5_00726.1_g00019.1, Sme2.5_00726.1_g00020.1, Sme2.5_00727.1_g00008.1, Sme2.5_00729.1_g00002.1, Sme2.5_00729.1_g00007.1, Sme2.5_00729.1_g00010.1, Sme2.5_00729.1_g00012.1, Sme2.5_00729.1_g00013.1, Sme2.5_00729.1_g00017.1, Sme2.5_00730.1_g00003.1, Sme2.5_00730.1_g00006.1, Sme2.5_00731.1_g00005.1, Sme2.5_00734.1_g00008.1, Sme2.5_00736.1_g00003.1, Sme2.5_00736.1_g00005.1, Sme2.5_00736.1_g00009.1, Sme2.5_00736.1_g00011.1,
Sme2.5_00736.1_g00014.1, Sme2.5_00737.1_g00003.1, Sme2.5_00737.1_g00009.1, Sme2.5_00737.1_g00015.1, Sme2.5_00739.1_g00011.1, Sme2.5_00740.1_g00003.1, Sme2.5_00740.1_g00004.1, Sme2.5_00740.1_g00008.1, Sme2.5_00742.1_g00014.1, Sme2.5_00743.1_g00002.1, Sme2.5_00743.1_g00006.1, Sme2.5_00743.1_g00010.1, Sme2.5_00744.1_g00007.1, Sme2.5_00745.1_g00012.1, Sme2.5_00746.1_g00007.1, Sme2.5_00747.1_g00002.1, Sme2.5_00747.1_g00003.1, Sme2.5_00747.1_g00007.1, Sme2.5_00747.1_g00011.1, Sme2.5_00747.1_g00015.1, Sme2.5_00748.1_g00002.1, Sme2.5_00748.1_g00003.1, Sme2.5_00748.1_g00007.1, Sme2.5_00748.1_g00009.1, Sme2.5_00748.1_g00013.1,
Sme2.5_00749.1_g00004.1, Sme2.5_00749.1_g00005.1, Sme2.5_00749.1_g00006.1, Sme2.5_00750.1_g00001.1, Sme2.5_00750.1_g00007.1, Sme2.5_00750.1_g00012.1, Sme2.5_00750.1_g00015.1, Sme2.5_00751.1_g00002.1, Sme2.5_00752.1_g00010.1, Sme2.5_00753.1_g00011.1, Sme2.5_00754.1_g00010.1, Sme2.5_00754.1_g00016.1, Sme2.5_00754.1_g00022.1, Sme2.5_00755.1_g00004.1, Sme2.5_00755.1_g00005.1, Sme2.5_00755.1_g00011.1, Sme2.5_00756.1_g00001.1, Sme2.5_00756.1_g00002.1, Sme2.5_00756.1_g00003.1, Sme2.5_00756.1_g00009.1, Sme2.5_00758.1_g00002.1, Sme2.5_00758.1_g00006.1, Sme2.5_00758.1_g00010.1, Sme2.5_00761.1_g00004.1, Sme2.5_00763.1_g00011.1,
Sme2.5_00763.1_g00012.1, Sme2.5_00764.1_g00001.1, Sme2.5_00768.1_g00017.1, Sme2.5_00769.1_g00001.1, Sme2.5_00769.1_g00013.1, Sme2.5_00769.1_g00014.1, Sme2.5_00771.1_g00003.1, Sme2.5_00771.1_g00004.1, Sme2.5_00771.1_g00005.1, Sme2.5_00772.1_g00009.1, Sme2.5_00773.1_g00004.1, Sme2.5_00774.1_g00011.1, Sme2.5_00774.1_g00012.1, Sme2.5_00776.1_g00002.1, Sme2.5_00776.1_g00003.1, Sme2.5_00776.1_g00007.1, Sme2.5_00776.1_g00011.1, Sme2.5_00776.1_g00014.1, Sme2.5_00778.1_g00002.1, Sme2.5_00779.1_g00002.1, Sme2.5_00779.1_g00005.1, Sme2.5_00779.1_g00017.1, Sme2.5_00780.1_g00002.1, Sme2.5_00780.1_g00009.1, Sme2.5_00781.1_g00003.1,
Sme2.5_00781.1_g00008.1, Sme2.5_00784.1_g00007.1, Sme2.5_00784.1_g00012.1, Sme2.5_00785.1_g00002.1, Sme2.5_00785.1_g00004.1, Sme2.5_00786.1_g00008.1, Sme2.5_00786.1_g00010.1, Sme2.5_00786.1_g00015.1, Sme2.5_00787.1_g00002.1, Sme2.5_00787.1_g00006.1, Sme2.5_00787.1_g00008.1, Sme2.5_00787.1_g00012.1, Sme2.5_00787.1_g00016.1, Sme2.5_00788.1_g00012.1, Sme2.5_00789.1_g00006.1, Sme2.5_00789.1_g00010.1, Sme2.5_00789.1_g00011.1, Sme2.5_00789.1_g00020.1, Sme2.5_00791.1_g00004.1, Sme2.5_00793.1_g00005.1, Sme2.5_00795.1_g00005.1, Sme2.5_00795.1_g00007.1, Sme2.5_00795.1_g00013.1, Sme2.5_00796.1_g00010.1, Sme2.5_00797.1_g00002.1,
Sme2.5_00797.1_g00003.1, Sme2.5_00797.1_g00010.1, Sme2.5_00797.1_g00011.1, Sme2.5_00797.1_g00013.1, Sme2.5_00797.1_g00014.1, Sme2.5_00798.1_g00006.1, Sme2.5_00799.1_g00002.1, Sme2.5_00799.1_g00013.1, Sme2.5_00801.1_g00001.1, Sme2.5_00803.1_g00008.1, Sme2.5_00803.1_g00013.1, Sme2.5_00803.1_g00015.1, Sme2.5_00804.1_g00004.1, Sme2.5_00805.1_g00002.1, Sme2.5_00805.1_g00003.1, Sme2.5_00806.1_g00012.1, Sme2.5_00807.1_g00010.1, Sme2.5_00808.1_g00006.1, Sme2.5_00808.1_g00007.1, Sme2.5_00810.1_g00009.1, Sme2.5_00810.1_g00011.1, Sme2.5_00810.1_g00012.1, Sme2.5_00810.1_g00013.1, Sme2.5_00810.1_g00015.1, Sme2.5_00810.1_g00016.1,
Sme2.5_00811.1_g00001.1, Sme2.5_00811.1_g00010.1, Sme2.5_00812.1_g00003.1, Sme2.5_00813.1_g00006.1, Sme2.5_00813.1_g00008.1, Sme2.5_00814.1_g00006.1, Sme2.5_00815.1_g00004.1, Sme2.5_00815.1_g00009.1, Sme2.5_00816.1_g00001.1, Sme2.5_00816.1_g00008.1, Sme2.5_00820.1_g00008.1, Sme2.5_00822.1_g00002.1, Sme2.5_00823.1_g00011.1, Sme2.5_00823.1_g00021.1, Sme2.5_00824.1_g00013.1, Sme2.5_00825.1_g00001.1, Sme2.5_00826.1_g00002.1, Sme2.5_00826.1_g00004.1, Sme2.5_00826.1_g00005.1, Sme2.5_00827.1_g00001.1, Sme2.5_00827.1_g00005.1, Sme2.5_00828.1_g00001.1, Sme2.5_00828.1_g00008.1, Sme2.5_00830.1_g00001.1, Sme2.5_00830.1_g00002.1,
Sme2.5_00830.1_g00006.1, Sme2.5_00830.1_g00007.1, Sme2.5_00830.1_g00014.1, Sme2.5_00832.1_g00005.1, Sme2.5_00832.1_g00007.1, Sme2.5_00833.1_g00001.1, Sme2.5_00833.1_g00003.1, Sme2.5_00834.1_g00001.1, Sme2.5_00834.1_g00003.1, Sme2.5_00834.1_g00006.1, Sme2.5_00834.1_g00007.1, Sme2.5_00835.1_g00003.1, Sme2.5_00835.1_g00017.1, Sme2.5_00835.1_g00018.1, Sme2.5_00836.1_g00003.1, Sme2.5_00836.1_g00004.1, Sme2.5_00837.1_g00005.1, Sme2.5_00837.1_g00012.1, Sme2.5_00837.1_g00013.1, Sme2.5_00838.1_g00011.1, Sme2.5_00842.1_g00006.1, Sme2.5_00842.1_g00013.1, Sme2.5_00843.1_g00004.1, Sme2.5_00843.1_g00009.1, Sme2.5_00844.1_g00002.1,
Sme2.5_00844.1_g00006.1, Sme2.5_00845.1_g00009.1, Sme2.5_00845.1_g00010.1, Sme2.5_00846.1_g00001.1, Sme2.5_00846.1_g00004.1, Sme2.5_00846.1_g00007.1, Sme2.5_00848.1_g00009.1, Sme2.5_00851.1_g00006.1, Sme2.5_00851.1_g00015.1, Sme2.5_00852.1_g00005.1, Sme2.5_00857.1_g00008.1, Sme2.5_00857.1_g00017.1, Sme2.5_00857.1_g00018.1, Sme2.5_00857.1_g00022.1, Sme2.5_00859.1_g00010.1, Sme2.5_00859.1_g00012.1, Sme2.5_00860.1_g00001.1, Sme2.5_00861.1_g00003.1, Sme2.5_00861.1_g00008.1, Sme2.5_00862.1_g00005.1, Sme2.5_00862.1_g00008.1, Sme2.5_00864.1_g00005.1, Sme2.5_00864.1_g00010.1, Sme2.5_00864.1_g00014.1, Sme2.5_00866.1_g00004.1,
Sme2.5_00866.1_g00018.1, Sme2.5_00867.1_g00001.1, Sme2.5_00867.1_g00009.1, Sme2.5_00867.1_g00011.1, Sme2.5_00870.1_g00010.1, Sme2.5_00871.1_g00004.1, Sme2.5_00871.1_g00005.1, Sme2.5_00871.1_g00006.1, Sme2.5_00871.1_g00007.1, Sme2.5_00872.1_g00002.1, Sme2.5_00872.1_g00003.1, Sme2.5_00873.1_g00003.1, Sme2.5_00873.1_g00004.1, Sme2.5_00873.1_g00005.1, Sme2.5_00873.1_g00007.1, Sme2.5_00876.1_g00002.1, Sme2.5_00876.1_g00008.1, Sme2.5_00876.1_g00015.1, Sme2.5_00876.1_g00016.1, Sme2.5_00876.1_g00018.1, Sme2.5_00877.1_g00007.1, Sme2.5_00877.1_g00011.1, Sme2.5_00879.1_g00002.1, Sme2.5_00879.1_g00009.1, Sme2.5_00880.1_g00009.1,
Sme2.5_00880.1_g00011.1, Sme2.5_00880.1_g00012.1, Sme2.5_00880.1_g00014.1, Sme2.5_00881.1_g00001.1, Sme2.5_00881.1_g00009.1, Sme2.5_00881.1_g00011.1, Sme2.5_00887.1_g00004.1, Sme2.5_00889.1_g00013.1, Sme2.5_00889.1_g00016.1, Sme2.5_00889.1_g00020.1, Sme2.5_00891.1_g00008.1, Sme2.5_00892.1_g00001.1, Sme2.5_00892.1_g00004.1, Sme2.5_00893.1_g00005.1, Sme2.5_00893.1_g00006.1, Sme2.5_00895.1_g00009.1, Sme2.5_00896.1_g00011.1, Sme2.5_00897.1_g00010.1, Sme2.5_00899.1_g00003.1, Sme2.5_00900.1_g00003.1, Sme2.5_00900.1_g00012.1, Sme2.5_00901.1_g00005.1, Sme2.5_00903.1_g00001.1, Sme2.5_00903.1_g00002.1, Sme2.5_00903.1_g00010.1,
Sme2.5_00903.1_g00012.1, Sme2.5_00904.1_g00006.1, Sme2.5_00906.1_g00005.1, Sme2.5_00906.1_g00010.1, Sme2.5_00907.1_g00011.1, Sme2.5_00909.1_g00002.1, Sme2.5_00909.1_g00003.1, Sme2.5_00909.1_g00006.1, Sme2.5_00909.1_g00009.1, Sme2.5_00909.1_g00010.1, Sme2.5_00910.1_g00001.1, Sme2.5_00910.1_g00006.1, Sme2.5_00911.1_g00004.1, Sme2.5_00911.1_g00005.1, Sme2.5_00912.1_g00007.1, Sme2.5_00912.1_g00008.1, Sme2.5_00915.1_g00001.1, Sme2.5_00915.1_g00009.1, Sme2.5_00915.1_g00010.1, Sme2.5_00915.1_g00012.1, Sme2.5_00916.1_g00003.1, Sme2.5_00917.1_g00006.1, Sme2.5_00917.1_g00010.1, Sme2.5_00918.1_g00002.1, Sme2.5_00918.1_g00005.1,
Sme2.5_00918.1_g00007.1, Sme2.5_00918.1_g00008.1, Sme2.5_00918.1_g00009.1, Sme2.5_00921.1_g00003.1, Sme2.5_00921.1_g00004.1, Sme2.5_00921.1_g00005.1, Sme2.5_00921.1_g00006.1, Sme2.5_00923.1_g00003.1, Sme2.5_00923.1_g00004.1, Sme2.5_00924.1_g00003.1, Sme2.5_00924.1_g00005.1, Sme2.5_00925.1_g00002.1, Sme2.5_00925.1_g00003.1, Sme2.5_00925.1_g00004.1, Sme2.5_00926.1_g00003.1, Sme2.5_00926.1_g00008.1, Sme2.5_00926.1_g00009.1, Sme2.5_00926.1_g00010.1, Sme2.5_00930.1_g00004.1, Sme2.5_00931.1_g00015.1, Sme2.5_00932.1_g00006.1, Sme2.5_00933.1_g00012.1, Sme2.5_00933.1_g00016.1, Sme2.5_00934.1_g00001.1, Sme2.5_00934.1_g00002.1,
Sme2.5_00934.1_g00004.1, Sme2.5_00934.1_g00007.1, Sme2.5_00935.1_g00018.1, Sme2.5_00937.1_g00011.1, Sme2.5_00938.1_g00004.1, Sme2.5_00938.1_g00008.1, Sme2.5_00940.1_g00001.1, Sme2.5_00940.1_g00002.1, Sme2.5_00940.1_g00012.1, Sme2.5_00940.1_g00014.1, Sme2.5_00940.1_g00017.1, Sme2.5_00941.1_g00004.1, Sme2.5_00942.1_g00003.1, Sme2.5_00942.1_g00007.1, Sme2.5_00942.1_g00013.1, Sme2.5_00942.1_g00014.1, Sme2.5_00943.1_g00002.1, Sme2.5_00944.1_g00001.1, Sme2.5_00944.1_g00011.1, Sme2.5_00944.1_g00016.1, Sme2.5_00944.1_g00020.1, Sme2.5_00945.1_g00007.1, Sme2.5_00945.1_g00009.1, Sme2.5_00946.1_g00009.1, Sme2.5_00948.1_g00008.1,
Sme2.5_00948.1_g00009.1, Sme2.5_00950.1_g00002.1, Sme2.5_00950.1_g00003.1, Sme2.5_00951.1_g00009.1, Sme2.5_00951.1_g00012.1, Sme2.5_00952.1_g00002.1, Sme2.5_00954.1_g00007.1, Sme2.5_00954.1_g00008.1, Sme2.5_00955.1_g00002.1, Sme2.5_00955.1_g00014.1, Sme2.5_00955.1_g00015.1, Sme2.5_00955.1_g00020.1, Sme2.5_00956.1_g00006.1, Sme2.5_00956.1_g00007.1, Sme2.5_00959.1_g00002.1, Sme2.5_00959.1_g00010.1, Sme2.5_00960.1_g00005.1, Sme2.5_00962.1_g00001.1, Sme2.5_00962.1_g00002.1, Sme2.5_00962.1_g00003.1, Sme2.5_00962.1_g00004.1, Sme2.5_00963.1_g00009.1, Sme2.5_00964.1_g00005.1, Sme2.5_00964.1_g00006.1, Sme2.5_00966.1_g00002.1,
Sme2.5_00966.1_g00005.1, Sme2.5_00967.1_g00018.1, Sme2.5_00968.1_g00001.1, Sme2.5_00969.1_g00003.1, Sme2.5_00969.1_g00004.1, Sme2.5_00970.1_g00001.1, Sme2.5_00970.1_g00004.1, Sme2.5_00970.1_g00008.1, Sme2.5_00970.1_g00014.1, Sme2.5_00971.1_g00024.1, Sme2.5_00972.1_g00003.1, Sme2.5_00972.1_g00007.1, Sme2.5_00974.1_g00002.1, Sme2.5_00974.1_g00006.1, Sme2.5_00976.1_g00013.1, Sme2.5_00977.1_g00002.1, Sme2.5_00977.1_g00003.1, Sme2.5_00977.1_g00004.1, Sme2.5_00977.1_g00009.1, Sme2.5_00977.1_g00010.1, Sme2.5_00979.1_g00009.1, Sme2.5_00981.1_g00012.1, Sme2.5_00981.1_g00013.1, Sme2.5_00983.1_g00003.1, Sme2.5_00983.1_g00015.1,
Sme2.5_00984.1_g00002.1, Sme2.5_00984.1_g00007.1, Sme2.5_00986.1_g00007.1, Sme2.5_00986.1_g00008.1, Sme2.5_00987.1_g00004.1, Sme2.5_00987.1_g00008.1, Sme2.5_00989.1_g00003.1, Sme2.5_00989.1_g00004.1, Sme2.5_00989.1_g00011.1, Sme2.5_00990.1_g00001.1, Sme2.5_00990.1_g00002.1, Sme2.5_00991.1_g00005.1, Sme2.5_00991.1_g00006.1, Sme2.5_00992.1_g00011.1, Sme2.5_00992.1_g00014.1, Sme2.5_00993.1_g00001.1, Sme2.5_00993.1_g00004.1, Sme2.5_00994.1_g00004.1, Sme2.5_00996.1_g00004.1, Sme2.5_00997.1_g00002.1, Sme2.5_00997.1_g00003.1, Sme2.5_00999.1_g00007.1, Sme2.5_01001.1_g00001.1, Sme2.5_01002.1_g00006.1, Sme2.5_01003.1_g00002.1,
Sme2.5_01004.1_g00007.1, Sme2.5_01004.1_g00009.1, Sme2.5_01004.1_g00012.1, Sme2.5_01004.1_g00015.1, Sme2.5_01005.1_g00010.1, Sme2.5_01005.1_g00014.1, Sme2.5_01006.1_g00003.1, Sme2.5_01008.1_g00006.1, Sme2.5_01009.1_g00003.1, Sme2.5_01010.1_g00004.1, Sme2.5_01011.1_g00002.1, Sme2.5_01011.1_g00004.1, Sme2.5_01011.1_g00011.1, Sme2.5_01013.1_g00002.1, Sme2.5_01013.1_g00003.1, Sme2.5_01013.1_g00007.1, Sme2.5_01013.1_g00009.1, Sme2.5_01016.1_g00001.1, Sme2.5_01018.1_g00002.1, Sme2.5_01019.1_g00008.1, Sme2.5_01022.1_g00006.1, Sme2.5_01022.1_g00007.1, Sme2.5_01023.1_g00003.1, Sme2.5_01023.1_g00004.1, Sme2.5_01024.1_g00004.1,
Sme2.5_01024.1_g00005.1, Sme2.5_01027.1_g00015.1, Sme2.5_01028.1_g00002.1, Sme2.5_01028.1_g00010.1, Sme2.5_01028.1_g00011.1, Sme2.5_01029.1_g00008.1, Sme2.5_01030.1_g00006.1, Sme2.5_01031.1_g00002.1, Sme2.5_01031.1_g00005.1, Sme2.5_01032.1_g00002.1, Sme2.5_01033.1_g00006.1, Sme2.5_01033.1_g00008.1, Sme2.5_01033.1_g00009.1, Sme2.5_01035.1_g00006.1, Sme2.5_01035.1_g00007.1, Sme2.5_01037.1_g00004.1, Sme2.5_01039.1_g00001.1, Sme2.5_01039.1_g00003.1, Sme2.5_01039.1_g00009.1, Sme2.5_01040.1_g00001.1, Sme2.5_01040.1_g00009.1, Sme2.5_01040.1_g00010.1, Sme2.5_01042.1_g00003.1, Sme2.5_01044.1_g00007.1, Sme2.5_01045.1_g00002.1,
Sme2.5_01046.1_g00001.1, Sme2.5_01046.1_g00003.1, Sme2.5_01046.1_g00007.1, Sme2.5_01046.1_g00009.1, Sme2.5_01047.1_g00006.1, Sme2.5_01051.1_g00008.1, Sme2.5_01053.1_g00002.1, Sme2.5_01055.1_g00002.1, Sme2.5_01055.1_g00006.1, Sme2.5_01056.1_g00010.1, Sme2.5_01057.1_g00005.1, Sme2.5_01058.1_g00006.1, Sme2.5_01058.1_g00007.1, Sme2.5_01059.1_g00001.1, Sme2.5_01059.1_g00010.1, Sme2.5_01059.1_g00011.1, Sme2.5_01059.1_g00012.1, Sme2.5_01059.1_g00013.1, Sme2.5_01060.1_g00010.1, Sme2.5_01061.1_g00005.1, Sme2.5_01061.1_g00008.1, Sme2.5_01062.1_g00006.1, Sme2.5_01063.1_g00002.1, Sme2.5_01063.1_g00008.1, Sme2.5_01068.1_g00005.1,
Sme2.5_01070.1_g00005.1, Sme2.5_01071.1_g00004.1, Sme2.5_01071.1_g00013.1, Sme2.5_01072.1_g00001.1, Sme2.5_01072.1_g00008.1, Sme2.5_01073.1_g00012.1, Sme2.5_01074.1_g00005.1, Sme2.5_01074.1_g00012.1, Sme2.5_01075.1_g00003.1, Sme2.5_01075.1_g00013.1, Sme2.5_01077.1_g00007.1, Sme2.5_01077.1_g00008.1, Sme2.5_01078.1_g00003.1, Sme2.5_01078.1_g00008.1, Sme2.5_01081.1_g00013.1, Sme2.5_01081.1_g00014.1, Sme2.5_01082.1_g00004.1, Sme2.5_01082.1_g00010.1, Sme2.5_01082.1_g00011.1, Sme2.5_01082.1_g00013.1, Sme2.5_01084.1_g00001.1, Sme2.5_01084.1_g00002.1, Sme2.5_01084.1_g00009.1, Sme2.5_01084.1_g00010.1, Sme2.5_01085.1_g00001.1,
Sme2.5_01085.1_g00002.1, Sme2.5_01086.1_g00003.1, Sme2.5_01086.1_g00008.1, Sme2.5_01086.1_g00009.1, Sme2.5_01087.1_g00004.1, Sme2.5_01089.1_g00016.1, Sme2.5_01089.1_g00018.1, Sme2.5_01094.1_g00005.1, Sme2.5_01094.1_g00007.1, Sme2.5_01095.1_g00004.1, Sme2.5_01095.1_g00005.1, Sme2.5_01096.1_g00007.1, Sme2.5_01097.1_g00011.1, Sme2.5_01097.1_g00014.1, Sme2.5_01098.1_g00006.1, Sme2.5_01098.1_g00008.1, Sme2.5_01098.1_g00009.1, Sme2.5_01098.1_g00013.1, Sme2.5_01098.1_g00016.1, Sme2.5_01099.1_g00001.1, Sme2.5_01100.1_g00009.1, Sme2.5_01101.1_g00006.1, Sme2.5_01102.1_g00004.1, Sme2.5_01102.1_g00005.1, Sme2.5_01103.1_g00002.1,
Sme2.5_01104.1_g00002.1, Sme2.5_01104.1_g00003.1, Sme2.5_01104.1_g00005.1, Sme2.5_01105.1_g00002.1, Sme2.5_01105.1_g00003.1, Sme2.5_01105.1_g00005.1, Sme2.5_01105.1_g00007.1, Sme2.5_01106.1_g00002.1, Sme2.5_01106.1_g00005.1, Sme2.5_01107.1_g00009.1, Sme2.5_01107.1_g00010.1, Sme2.5_01109.1_g00008.1, Sme2.5_01109.1_g00012.1, Sme2.5_01110.1_g00002.1, Sme2.5_01110.1_g00008.1, Sme2.5_01110.1_g00009.1, Sme2.5_01110.1_g00014.1, Sme2.5_01111.1_g00016.1, Sme2.5_01113.1_g00012.1, Sme2.5_01115.1_g00010.1, Sme2.5_01116.1_g00002.1, Sme2.5_01116.1_g00005.1, Sme2.5_01117.1_g00002.1, Sme2.5_01117.1_g00010.1, Sme2.5_01118.1_g00003.1,
Sme2.5_01118.1_g00004.1, Sme2.5_01118.1_g00006.1, Sme2.5_01118.1_g00007.1, Sme2.5_01118.1_g00009.1, Sme2.5_01119.1_g00006.1, Sme2.5_01119.1_g00007.1, Sme2.5_01121.1_g00003.1, Sme2.5_01122.1_g00001.1, Sme2.5_01122.1_g00004.1, Sme2.5_01124.1_g00006.1, Sme2.5_01127.1_g00009.1, Sme2.5_01127.1_g00010.1, Sme2.5_01130.1_g00004.1, Sme2.5_01133.1_g00006.1, Sme2.5_01136.1_g00003.1, Sme2.5_01137.1_g00006.1, Sme2.5_01139.1_g00006.1, Sme2.5_01140.1_g00007.1, Sme2.5_01140.1_g00008.1, Sme2.5_01140.1_g00013.1, Sme2.5_01141.1_g00002.1, Sme2.5_01142.1_g00003.1, Sme2.5_01143.1_g00006.1, Sme2.5_01144.1_g00001.1, Sme2.5_01146.1_g00002.1
